# Streptomycin biosynthesis - Paraburkholderia pallida
KEGG pathway ppai00521
Organism: Paraburkholderia pallida (Prokaryotes > Bacteria > Betaproteobacteria > Paraburkholderia)
The steps and any description are KEGG's general ones. This genome's genes are matched to them by orthology.
Class: Metabolism > Biosynthesis of other secondary metabolites

[dTDP-L-Rha biosynthesis, Glc-1P => dTDP-L-Rha (module M00793, complete in this genome)]
(1) D-Glucose 1-phosphate => dTDP-glucose. dTTP + D-Glucose 1-phosphate <=> Diphosphate + dTDP-glucose (R02328, EC 2.7.7.24). Catalysed by glucose-1-phosphate thymidylyltransferase: rfbA (E1956_15115).
(2) dTDP-glucose => dTDP-4-oxo-6-deoxy-D-glucose. dTDP-glucose <=> dTDP-4-oxo-6-deoxy-D-glucose + H2O (R06513, EC 4.2.1.46). Catalysed by dTDP-glucose 4,6-dehydratase: rfbB (E1956_15120).
(3) dTDP-4-oxo-6-deoxy-D-glucose <=> dTDP-4-dehydro-beta-L-rhamnose (R06514, EC 5.1.3.13). Catalysed by dTDP-4-dehydrorhamnose 3,5-epimerase: rfbC (E1956_15110).
(4) dTDP-4-dehydro-beta-L-rhamnose => dTDP-L-rhamnose. dTDP-L-rhamnose + NADP+ <=> dTDP-4-dehydro-beta-L-rhamnose + NADPH + H+ (R02777, EC 1.1.1.133). Catalysed by dTDP-4-dehydrorhamnose reductase: rfbD (E1956_15105), E1956_08330.

[Further reactions]
D-Glucose 1-phosphate <=> D-Glucose 6-phosphate (R08639, EC 5.4.2.2). Catalysed by phosphomannomutase / phosphoglucomutase: E1956_14850.
1D-myo-Inositol 3-phosphate => myo-Inositol. 1D-myo-Inositol 3-phosphate + H2O <=> myo-Inositol + Orthophosphate (R01187, EC 3.1.3.25). Catalysed by myo-inositol-1(or 4)-monophosphatase: E1956_11760.
myo-Inositol => 2,4,6/3,5-Pentahydroxycyclohexanone. myo-Inositol + NAD+ <=> 2,4,6/3,5-Pentahydroxycyclohexanone + NADH + H+ (R01183, EC 1.1.1.18). Catalysed by myo-inositol 2-dehydrogenase / D-chiro-inositol 1-dehydrogenase: iolG (E1956_31690), E1956_12870, iolG (E1956_12875).
D-Glucose => D-Glucose 6-phosphate. ATP + D-Glucose <=> ADP + D-Glucose 6-phosphate (R00299, EC 2.7.1.2). Catalysed by glucokinase: E1956_06900.

[Modules complete in this genome]
dTDP-L-Rha biosynthesis, Glc-1P => dTDP-L-Rha (M00793)
